Malonyl-CoA biosynthesis in Ustilaginoidea virens

Class: Lipid metabolism. Proteins placed by automatic annotation (unreviewed entries).

Sub-pathway: malonyl-CoA from acetyl-CoA
Step 1 of 1: biotin carboxylase (EC 6.3.4.14); acetyl-CoA carboxylase (EC 6.4.1.2). Genes: UV8b_03358 (A0A063C552)
  N(6)-biotinyl-L-lysyl-[protein] + hydrogencarbonate + ATP = N(6)-carboxybiotinyl-L-lysyl-[protein] + ADP + phosphate + H(+) [RHEA:13501]
  hydrogencarbonate + acetyl-CoA + ATP = malonyl-CoA + ADP + phosphate + H(+) [RHEA:11308]
